A KEGG organism pathway
Organism: Marinobacter nauticus ATCC 49840 (Prokaryotes > Bacteria > other Gammaproteobacteria > Marinobacter)
The steps and any description are KEGG's general ones. This genome's genes are matched to them by orthology.

Genes
- nudH (MARHY0684): nucleotide hydrolase, acts on adenosine(5')-pentaphospho-(5')-adenosine (Nudix family) [K08311; EC 3.6.1.-]
- rne (MARHY1426): fused ribonucleaseE: endoribonuclease; RNA-binding protein; RNA degradosome binding protein [K08300; EC 3.1.26.12]
- rhlB (MARHY1530): ATP-dependent RNA helicase [K03732; EC 5.6.2.7]
- eno (MARHY2367): enolase [K01689; EC 4.2.1.11]
- pnp (MARHY3187): polynucleotide phosphorylase/polyadenylase [K00962; EC 2.7.7.8]
- rhlE (MARHY3753): RNA helicase [K11927; EC 5.6.2.7]
- rnr (MARHY0852): exoribonuclease R, RNase R [K12573; EC 3.1.13.1]
- rnb (MARHY3722): Exoribonuclease II [K12573; EC 3.1.13.1]
- deaD (MARHY0816): ATP-dependent RNA helicase, cold shock protein A [K05592; EC 5.6.2.7]
- recQ (MARHY1833): ATP-dependent DNA helicase [K03654; EC 5.6.2.4]
- rho (MARHY0391): transcription termination factor Rho; polarity suppressor [K03628]
- dnaK (MARHY3205): chaperone Hsp70, co-chaperone with DnaJ [K04043]
- groEL (MARHY1271): Cpn60 chaperonin GroEL, large subunit of GroESL [K04077; EC 5.6.1.7]
- hfq (MARHY2657): HF-I, host factor for RNA phage Q beta replication [K03666]
- ppk (MARHY3479): polyphosphate kinase [K00937; EC 2.7.4.1]
- pcnB (MARHY0524): poly(A) polymerase I. Polymerase that creates the 3' poly(A) tail found in some mRNA's. Seems to be involved in plasmid copy number control. Interacts with csdA, rhlE and srmB [K00970; EC 2.7.7.19]

Name of this pathway: RNA degradation - Marinobacter nauticus ATCC 49840
KEGG pathway mhc03018
Class: Genetic Information Processing > Folding, sorting and degradation

The correct processing, quality control and turnover of cellular RNA molecules are critical to many aspects in the expression of genetic information. In eukaryotes, two major pathways of mRNA decay exist and both pathways are initiated by poly(A) shortening of the mRNA. In the 5' to 3' pathway, this is followed by decapping which then permits the 5' to 3' exonucleolytic degradation of transcripts. In the 3' to 5' pathway, the exosome, a large multisubunit complex, plays a key role. The exosome exists in archaeal cells, too. In bacteria, endoribonuclease E, a key enzyme involved in RNA decay and processing, organizes a protein complex called degradosome. RNase E or R interacts with the phosphate-dependent exoribonuclease polynucleotide phosphorylase, DEAD-box helicases, and additional factors in the RNA-degrading complex.
